Organism: Corynebacterium variabile. Proteins placed by automatic annotation (unreviewed entries).

Sub-pathway: (S)-malate from isocitrate
Step 2 of 2: malate synthase (EC 2.3.3.9). Genes: glcB (CVAR292_02502, A0A0X2NNT3)
  glyoxylate + acetyl-CoA + H2O = (S)-malate + CoA + H(+) [RHEA:18181]

Pathway: glyoxylate cycle (carbohydrate metabolism) in Corynebacterium variabile.
